A KEGG organism pathway
Organism: Acinetobacter pittii (Prokaryotes > Bacteria > other Gammaproteobacteria > Acinetobacter)
Genes are placed on KEGG's reference pathway by orthology. The organism may not use every step.

## Reaction sequence 1
(1) 3-Phospho-D-glycerate => 3-Phosphonooxypyruvate. 3-Phospho-D-glycerate + NAD+ <=> 3-Phosphonooxypyruvate + NADH + H+ (R01513, EC 1.1.1.95). Catalysed by D-3-phosphoglycerate dehydrogenase / 2-oxoglutarate reductase: pgdH (BDGL_001276), serA (BDGL_002617).
(2) 3-Phosphonooxypyruvate => O-Phospho-L-serine. O-Phospho-L-serine + 2-Oxoglutarate <=> 3-Phosphonooxypyruvate + L-Glutamate (R04173, EC 2.6.1.52). Catalysed by phosphoserine aminotransferase: serC (BDGL_002053).
(3) O-Phospho-L-serine => L-Serine. O-Phospho-L-serine + H2O <=> L-Serine + Orthophosphate (R00582, EC 3.1.3.3). Catalysed by phosphoserine phosphatase: serB (BDGL_002857); phosphoserine / homoserine phosphotransferase: thrH (BDGL_002226).

## Reaction sequence 2 (genes listed for only part of it)
(1) Formaldehyde => Glycerone. Reaction R01440. No gene is listed for this step.
(2) Glycerone => Glycerone phosphate. Reaction R01011. No gene is listed for this step.
(3) Glycerone phosphate <=> D-Fructose 1,6-bisphosphate. D-Fructose 1,6-bisphosphate <=> Glycerone phosphate + D-Glyceraldehyde 3-phosphate (R01068, EC 4.1.2.13). Catalysed by fructose-bisphosphate aldolase, class II: fba (BDGL_000935).
(4) D-Fructose 1,6-bisphosphate => D-Fructose 6-phosphate. D-Fructose 1,6-bisphosphate + H2O <=> D-Fructose 6-phosphate + Orthophosphate (R00762, EC 3.1.3.11). Catalysed by fructose-1,6-bisphosphatase I: BDGL_002032.

## Further reactions
Glycine => L-Serine. 5,10-Methylenetetrahydrofolate + Glycine + H2O <=> Tetrahydrofolate + L-Serine (R00945, EC 2.1.2.1). Catalysed by glycine hydroxymethyltransferase: glyA (BDGL_001800).
2-Phospho-D-glycerate <=> Phosphoenolpyruvate. 2-Phospho-D-glycerate <=> Phosphoenolpyruvate + H2O (R00658, EC 4.2.1.11). Catalysed by enolase 1/2/3: eno (BDGL_001377).
Phosphoenolpyruvate => Oxaloacetate. Orthophosphate + Oxaloacetate <=> H2O + Phosphoenolpyruvate + CO2 (R00345, EC 4.1.1.31). Catalysed by phosphoenolpyruvate carboxylase: ppc (BDGL_002922).
Oxaloacetate => (S)-Malate. (S)-Malate + NAD+ <=> Oxaloacetate + NADH + H+ (R00342, EC 1.1.1.37). Catalysed by malate dehydrogenase: mdh (BDGL_002485).
Acetate <=> Acetyl phosphate. ATP + Acetate <=> ADP + Acetyl phosphate (R00315, EC 2.7.2.1). Catalysed by acetate kinase: ackA (BDGL_003395).
Acetyl phosphate <=> Acetyl-CoA. Acetyl-CoA + Orthophosphate <=> CoA + Acetyl phosphate (R00230, EC 2.3.1.8). Catalysed by phosphate acetyltransferase: pta (BDGL_003394).
Acetate <=> Acetyl-CoA. ATP + Acetate + CoA <=> AMP + Diphosphate + Acetyl-CoA (R00235, EC 6.2.1.1). Catalysed by acetyl-CoA synthetase: acsA (BDGL_003030), acsA2 (BDGL_002776).
(2R)-3-Sulfolactate => 3-Sulfopyruvate. (2R)-3-Sulfolactate + NAD+ <=> 3-Sulfopyruvate + NADH + H+ (R07136, EC 1.1.1.37). Catalysed by malate dehydrogenase: mdh.
L-Serine => 5,10-Methylenetetrahydromethanopterin. L-Serine + 5,6,7,8-Tetrahydromethanopterin <=> 5,10-Methylenetetrahydromethanopterin + Glycine + H2O (R09099, EC 2.1.2.1). Catalysed by glycine hydroxymethyltransferase: glyA.
2-Phospho-D-glycerate <=> 3-Phospho-D-glycerate (R01518, EC 5.4.2.12). Catalysed by 2,3-bisphosphoglycerate-independent phosphoglycerate mutase: gpmI (BDGL_003143).
Pyruvate => Phosphoenolpyruvate. ATP + Pyruvate + H2O <=> AMP + Phosphoenolpyruvate + Orthophosphate (R00199, EC 2.7.9.2). Catalysed by pyruvate, water dikinase: ppsA (BDGL_001652).
S-(Hydroxymethyl)glutathione => S-Formylglutathione. S-(Hydroxymethyl)glutathione + NAD+ <=> S-Formylglutathione + NADH + H+ (R06983, EC 1.1.1.284). Catalysed by S-(hydroxymethyl)glutathione dehydrogenase / alcohol dehydrogenase: adhC (BDGL_001145).
S-Formylglutathione => Formate. S-Formylglutathione + H2O <=> Formate + Glutathione (R00527, EC 3.1.2.12). Catalysed by S-formylglutathione hydrolase: esd (BDGL_003552).

## Compounds on the reference map, across all species
CO2; Pyruvate; Acetyl-CoA; Acetate; Oxaloacetate; Glycine; Glyoxylate; Formate; L-Serine; Formaldehyde; Phosphoenolpyruvate; L-Tyrosine; D-Fructose 6-phosphate; Tetrahydrofolate; Glycerone phosphate; D-Glyceraldehyde 3-phosphate; Methanol; 5,10-Methylenetetrahydrofolate; (S)-Malate; Hydroxypyruvate; Glycerone; 3-Phospho-D-glycerate; D-Ribulose 5-phosphate; Methylamine; Acetyl phosphate; D-Xylulose 5-phosphate; CO; D-Glycerate; 2-Oxoadipate; D-Fructose 1,6-bisphosphate; Tyramine; Dimethylamine; Trimethylamine; Sulfoacetaldehyde; 2-Phospho-D-glycerate; Methanofuran; Coenzyme F420; Formylmethanofuran; O-Phospho-L-serine; S-Formylglutathione; N-Methyl-L-glutamate; Reduced coenzyme F420; Trimethylamine N-oxide; 5,6,7,8-Tetrahydromethanopterin; 5-Formyl-5,6,7,8-tetrahydromethanopterin; Methane; 3-Phosphonooxypyruvate; Coenzyme M; 2-(Methylthio)ethanesulfonate; 5,10-Methenyltetrahydromethanopterin; L-Malyl-CoA; 5,10-Methylenetetrahydromethanopterin; 5-Methyl-5,6,7,8-tetrahydromethanopterin; Coenzyme B; 5-Amino-6-(1-D-ribitylamino)uracil; Coenzyme M 7-mercaptoheptanoylthreonine-phosphate heterodisulfide; 3-Sulfopyruvate; D-arabino-Hex-3-ulose 6-phosphate; (2R)-O-Phospho-3-sulfolactate; (2R)-3-Sulfolactate; S-(Hydroxymethyl)glutathione; (R)-(Homo)2-citrate; 2-Oxopimelate; 2-Oxosuberate; 7-Oxoheptanoic acid; 7-Mercaptoheptanoic acid; 7-Mercaptoheptanoylthreonine; (-)-threo-Iso(homo)2-citrate; (R)-(Homo)3-citrate; (-)-threo-Iso(homo)3-citrate; 5-Methyl-H4SPT; Tetrahydrosarcinapterin; Coenzyme F420-3; Coenzyme F420-1; Coenzyme F420-0; 7,8-Didemethyl-8-hydroxy-5-deazariboflavin; (2S)-Lactyl-2-diphospho-5'-guanosine; (2S)-2-Phospholactate; cis-(Homo)2-aconitate; cis-(Homo)3-aconitate; gamma-Glutamyltyramine; (5-Formylfuran-3-yl)methyl phosphate; [5-(Aminomethyl)furan-3-yl]methyl phosphate; [5-(Aminomethyl)furan-3-yl]methyl diphosphate; (4-{4-[2-(gamma-L-Glutamylamino)ethyl]phenoxymethyl}furan-2-yl)methanamine; 5-Amino-5-(4-hydroxybenzyl)-6-(D-ribitylimino)-5,6-dihydrouracil; Dehydro coenzyme F420-0; Enolpyruvoyl-2-diphospho-5'-guanosine

Name of this pathway: Methane metabolism - Acinetobacter pittii
KEGG pathway acc00680
Class: Metabolism > Energy metabolism

Methane is metabolized principally by methanotrophs and methanogens in the global carbon cycle. Methanotrophs consume methane as the only source of carbon, while methanogens produce methane as a metabolic byproduct. Methylotrophs, which are microorganisms that can obtain energy for growth by oxidizing one-carbon compounds, such as methanol and methane, are situated between methanotrophs and methanogens. Methanogens can obtain energy for growth by converting a limited number of substrates to methane under anaerobic conditions. Three types of methanogenic pathways are known: CO2 to methane, methanol to methane, and acetate to methane. Methanogens use 2-mercaptoethanesulfonate (CoM; coenzyme M) as the terminal methyl carrier in methanogenesis and have four enzymes for CoM biosynthesis. Coenzyme B-Coenzyme M heterodisulfide reductase (Hdr), requiring for the final reaction steps of methanogenic pathway, is divided into two types: cytoplasmic HdrABC in most methanogens and membrane-bound HdrED in Methanosarcina species. In methanotrophs and methyltrophs methane is oxidized to form formaldehyde, which is at the diverging point for further oxidation to CO2 for energy source and assimilation for biosynthesis. There are three pathways that convert formaldehyde to C2 or C3 compounds: serine pathway, ribulose monophosphate pathway, and xylulose monophosphate pathway. The first two pathways are found in prokaryotes and the third is found in yeast. As a special case of methylotrophs, various amines can be used as carbon sources in trimethylamine metabolism.

## Modules complete in this genome
Serine biosynthesis, glycerate-3P => serine (M00020)

## Related pathways
Glycolysis / Gluconeogenesis; Pentose phosphate pathway; Glycine, serine and threonine metabolism; Lysine biosynthesis; Glyoxylate and dicarboxylate metabolism; Other carbon fixation pathways; Riboflavin metabolism; Folate biosynthesis; Nitrogen metabolism; Sulfur metabolism
